Redox homeostasis > thiol-based redox regulation > methionine sulfoxide reductase activities > methionine R-enantiomer sulfoxide reductase (MsrB)
Lupinus albus, MapMan bin assignment (PLAZA 5.0)

Identifier: 10.4.4.2
Parent bin: Redox homeostasis > thiol-based redox regulation > methionine sulfoxide reductase activities

Genes assigned to this bin (3):
- Lalb_Chr15g0087181
- Lalb_Chr03g0031391
- Lalb_Chr16g0383141
